XMP biosynthesis via de novo pathway in Arsenicitalea aurantiaca

Class: Purine metabolism. Proteins placed by automatic annotation (unreviewed entries).

Sub-pathway: XMP from IMP
Step 1 of 1: IMP dehydrogenase (EC 1.1.1.205). Genes: guaB (EMQ25_16405, A0A433X3B3)
  IMP + NAD(+) + H2O = XMP + NADH + H(+) [RHEA:11708]
